Cellular respiration > oxidative phosphorylation > ATP synthase complex > membrane MF0 subcomplex > subunit a
Chenopodium quinoa, MapMan bin assignment (MapMan store resource 546)

Identifier: 2.4.6.1.1
Parent bin: Cellular respiration > oxidative phosphorylation > ATP synthase complex > membrane MF0 subcomplex

Genes assigned to this bin (1):
- yp_009561100.1
